Citrulline-nitric oxide cycle

Organism: Pisum sativum
Source: Plant Reactome R-PSA-5633340; GO: nitric oxide biosynthetic process (GO:0006809)

Inferred computationally, by protein orthology, from the curated rice pathway; names of forms and residue numbers follow that pathway's proteins.

Part of: Amino acid metabolism

Steps (the source gives no order; links and order are inferred where one step's product is used by another):

Step 1: L-arginine+NADPH+H++oxygen->L-citrulline+nitric oxide+NADP++H2O
L-Arg + NADPH + H+ + O2 -> L-Cit + NO + NADP+ + H2O
Location: plastid stroma
Enzyme or catalyst: Psat7g157640, nitric-oxide synthase activity (EC 1.14.13.39)
Where:
  L-Arg = L-argininium(1+)
  L-Cit = L-citrulline zwitterion
  NO = nitric oxide
Followed by: step 2

Step 2: Conversion of L-citrulline to L-argininosuccinate
L-Asp + L-Cit + ATP -> N-(L-Arginino)succinate + PPi + adenosine 5'-monophosphate
Location: plastid stroma
Enzyme or catalyst: Homologues of argininosuccinate synthase, argininosuccinate synthase activity (EC 6.3.4.5)
Where:
  L-Asp = L-aspartate(1-)
  N-(L-Arginino)succinate = (N(omega)-L-arginino)succinate(1-)
  Homologues of argininosuccinate synthase = any of Psat5g139800, Psat2g150200, Psat4g065240
Follows, from another pathway: Conversion of L-Ornithine to L-citrulline (in Arginine biosynthesis)

Genes (4): Psat2g150200, Psat4g065240, Psat5g139800, Psat7g157640